# Lysine biosynthesis - Leptolyngbya boryana
KEGG pathway lbo00300
Organism: Leptolyngbya boryana (Prokaryotes > Bacteria > Cyanobacteriota > Leptolyngbya)
Projected from a reference pathway through KEGG orthologs, so not all of it need apply to this organism.
Class: Metabolism > Amino acid metabolism

Lysine biosynthesis, DAP aminotransferase pathway, aspartate => lysine (module M00527, complete in this genome)
1) L-Aspartate => 4-Phospho-L-aspartate. ATP + L-Aspartate <=> ADP + 4-Phospho-L-aspartate (R00480, EC 2.7.2.4). Catalysed by aspartate kinase: LBWT_51500.
2) 4-Phospho-L-aspartate => L-Aspartate 4-semialdehyde. L-Aspartate 4-semialdehyde + Orthophosphate + NADP+ <=> 4-Phospho-L-aspartate + NADPH + H+ (R02291, EC 1.2.1.11). Catalysed by aspartate-semialdehyde dehydrogenase: LBWT_33120.
3) L-Aspartate 4-semialdehyde => (2S,4S)-4-Hydroxy-2,3,4,5-tetrahydrodipicolinate. L-Aspartate 4-semialdehyde + Pyruvate <=> (2S,4S)-4-Hydroxy-2,3,4,5-tetrahydrodipicolinate + H2O (R10147, EC 4.3.3.7). Catalysed by 4-hydroxy-tetrahydrodipicolinate synthase: LBWT_33110.
4) (2S,4S)-4-Hydroxy-2,3,4,5-tetrahydrodipicolinate => 2,3,4,5-Tetrahydrodipicolinate. 2,3,4,5-Tetrahydrodipicolinate + NAD+ + H2O <=> (2S,4S)-4-Hydroxy-2,3,4,5-tetrahydrodipicolinate + NADH + H+ (R04198, EC 1.17.1.8). Catalysed by 4-hydroxy-tetrahydrodipicolinate reductase: LBWT_1580. Alternatively: 2,3,4,5-Tetrahydrodipicolinate + NADP+ + H2O <=> (2S,4S)-4-Hydroxy-2,3,4,5-tetrahydrodipicolinate + NADPH + H+ (R04199, EC 1.17.1.8). Catalysed by 4-hydroxy-tetrahydrodipicolinate reductase: LBWT_1580.
5) 2,3,4,5-Tetrahydrodipicolinate <=> LL-2,6-Diaminoheptanedioate. LL-2,6-Diaminoheptanedioate + 2-Oxoglutarate <=> 2,3,4,5-Tetrahydrodipicolinate + L-Glutamate + H2O (R07613, EC 2.6.1.83). Catalysed by LL-diaminopimelate aminotransferase: LBWT_43030, LBWT_4310.
6) LL-2,6-Diaminoheptanedioate <=> meso-2,6-Diaminoheptanedioate (R02735, EC 5.1.1.7). Catalysed by diaminopimelate epimerase: LBWT_32670.
7) meso-2,6-Diaminoheptanedioate => L-Lysine. meso-2,6-Diaminoheptanedioate <=> L-Lysine + CO2 (R00451, EC 4.1.1.20). Catalysed by diaminopimelate decarboxylase: LBWT_13370, LBWT_22380.

Further reactions
* N-Succinyl-2-L-amino-6-oxoheptanedioate <=> N-Succinyl-LL-2,6-diaminoheptanedioate. N-Succinyl-LL-2,6-diaminoheptanedioate + 2-Oxoglutarate <=> N-Succinyl-2-L-amino-6-oxoheptanedioate + L-Glutamate (R04475, EC 2.6.1.17). Catalysed by acetylornithine/N-succinyldiaminopimelate aminotransferase: LBWT_47460.
* meso-2,6-Diaminoheptanedioate => UDP-N-acetylmuramoyl-L-alanyl-gamma-D-glutamyl-meso-2,6-diaminopimelate. ATP + UDP-N-acetylmuramoyl-L-alanyl-D-glutamate + meso-2,6-Diaminoheptanedioate <=> ADP + Orthophosphate + UDP-N-acetylmuramoyl-L-alanyl-gamma-D-glutamyl-meso-2,6-diaminopimelate (R02788, EC 6.3.2.13). Catalysed by UDP-N-acetylmuramoyl-L-alanyl-D-glutamate--2,6-diaminopimelate ligase: LBWT_44510.
* UDP-N-acetylmuramoyl-L-alanyl-gamma-D-glutamyl-meso-2,6-diaminopimelate => UDP-N-acetylmuramoyl-L-alanyl-D-glutamyl-6-carboxy-L-lysyl-D-alanyl-D-alanine. ATP + UDP-N-acetylmuramoyl-L-alanyl-gamma-D-glutamyl-meso-2,6-diaminopimelate + D-Alanyl-D-alanine <=> ADP + Orthophosphate + UDP-N-acetylmuramoyl-L-alanyl-D-glutamyl-6-carboxy-L-lysyl-D-alanyl-D-alanine (R04617, EC 6.3.2.10). Catalysed by UDP-N-acetylmuramoyl-tripeptide--D-alanyl-D-alanine ligase: LBWT_54280.
* L-Homoserine <=> L-Aspartate 4-semialdehyde. L-Homoserine + NAD+ <=> L-Aspartate 4-semialdehyde + NADH + H+ (R01773, EC 1.1.1.3). Catalysed by homoserine dehydrogenase: LBWT_9630.
* L-Homoserine <=> L-Aspartate 4-semialdehyde. L-Homoserine + NADP+ <=> L-Aspartate 4-semialdehyde + NADPH + H+ (R01775, EC 1.1.1.3). Catalysed by homoserine dehydrogenase: LBWT_9630.

Modules complete in this genome
* Lysine biosynthesis, DAP aminotransferase pathway, aspartate => lysine (M00527)
